Pathway: Sulfur metabolism - Lutimonas zeaxanthinifaciens
KEGG pathway luy00920
Organism: Lutimonas zeaxanthinifaciens (Prokaryotes > Bacteria > Bacteroidota > Lutimonas)
Derived from the reference map by orthology, which does not show that the pathway is active here.
Class: Metabolism > Energy metabolism

[Assimilatory sulfate reduction, sulfate => H2S (module M00176, partly present)]
(1) Sulfate <=> Adenylyl sulfate. ATP + Sulfate <=> Diphosphate + Adenylyl sulfate (R00529, EC 2.7.7.4). Catalysed by sulfate adenylyltransferase subunit 1: QZH61_06180; sulfate adenylyltransferase subunit 2: cysD (QZH61_06175).
(2) Adenylyl sulfate => 3'-Phosphoadenylyl sulfate. ATP + Adenylyl sulfate <=> ADP + 3'-Phosphoadenylyl sulfate (R00509, EC 2.7.1.25). Catalysed by adenylylsulfate kinase: cysC (QZH61_06170).
(3) 3'-Phosphoadenylyl sulfate => Sulfite. Thioredoxin + 3'-Phosphoadenylyl sulfate <=> Thioredoxin disulfide + Sulfite + Adenosine 3',5'-bisphosphate (R02021, EC 1.8.4.8). Catalysed by phosphoadenosine phosphosulfate reductase: QZH61_11675, QZH61_15275.
(4) Sulfite <=> Hydrogen sulfide. Reaction R00858 or R00859. No gene is listed for this step.

[Further reactions]
  L-Serine => O-Acetyl-L-serine. L-Serine + Acetyl-CoA <=> O-Acetyl-L-serine + CoA (R00586, EC 2.3.1.30). Catalysed by serine O-acetyltransferase: QZH61_02325, epsC (QZH61_12585).
  3'-Phosphoadenylyl sulfate => Adenylyl sulfate. 3'-Phosphoadenylyl sulfate + H2O <=> Adenylyl sulfate + Orthophosphate (R00508, EC 3.1.3.7). Catalysed by 3'(2'), 5'-bisphosphate nucleotidase: QZH61_05505, cysQ (QZH61_06160); bifunctional oligoribonuclease and PAP phosphatase NrnA: QZH61_09345.
  O-Succinyl-L-homoserine + Hydrogen sulfide => Succinate + L-Homocysteine. O-Succinyl-L-homoserine + Hydrogen sulfide <=> L-Homocysteine + Succinate (R01288, EC 2.5.1.-). Catalysed by O-succinylhomoserine sulfhydrylase: QZH61_14395.
  Hydrogen sulfide => Polysulfide. n Hydrogen sulfide + n Quinone <=> Polysulfide + n Hydroquinone (R10152, EC 1.8.5.4). Catalysed by sulfide:quinone oxidoreductase: QZH61_10535.
  Thiosulfate => Sulfite. Thiosulfate + Cyanide ion <=> Sulfite + Thiocyanate (R01931, EC 2.8.1.1). Catalysed by thiosulfate/3-mercaptopyruvate sulfurtransferase: QZH61_07270; thiosulfate sulfurtransferase: QZH61_02660.
  Thiosulfate <=> Hydrogen sulfide + Sulfite. Thiosulfate + Menaquinol <=> Sulfite + Hydrogen sulfide + Menaquinone (R10149, EC 1.8.5.5). Catalysed by thiosulfate reductase / polysulfide reductase chain A: QZH61_10475.
